Thiamine metabolism - Methanococcoides mangrovi FTZ1
KEGG pathway mmap00730
Organism: Methanococcoides mangrovi FTZ1
Genes are placed on KEGG's reference pathway by orthology. The organism may not use every step.
Only part of this genome's gene assignments is listed here.
Class: Metabolism > Metabolism of cofactors and vitamins

[Thiamine biosynthesis, archaea, AIR (+ NAD+) => TMP/TPP (module M00896, complete in this genome)]
1. Glycine + NAD+ => ADP-5-ethyl-4-methylthiazole-2-carboxylate. Reaction R12026.
2. ADP-5-ethyl-4-methylthiazole-2-carboxylate => 2-(2-Carboxy-4-methylthiazol-5-yl)ethyl phosphate. Reaction R10711.
3. New starting compound: Aminoimidazole ribotide => 4-Amino-2-methyl-5-(phosphooxymethyl)pyrimidine. Reaction R03472.
4. 4-Amino-2-methyl-5-(phosphooxymethyl)pyrimidine => 4-Amino-5-hydroxymethyl-2-methylpyrimidine diphosphate. ATP + 4-Amino-2-methyl-5-(phosphooxymethyl)pyrimidine <=> ADP + 4-Amino-5-hydroxymethyl-2-methylpyrimidine diphosphate (R04509, EC 2.7.4.7). Catalysed by hydroxymethylpyrimidine kinase / phosphomethylpyrimidine kinase / thiamine-phosphate diphosphorylase: thiD (ACR3I3_01095).
5. 4-Amino-5-hydroxymethyl-2-methylpyrimidine diphosphate + 2-(2-Carboxy-4-methylthiazol-5-yl)ethyl phosphate => Thiamin monophosphate. 4-Amino-5-hydroxymethyl-2-methylpyrimidine diphosphate + 2-(2-Carboxy-4-methylthiazol-5-yl)ethyl phosphate <=> Thiamin monophosphate + Diphosphate + CO2 (R10712, EC 2.5.1.3). Catalysed by hydroxymethylpyrimidine kinase / phosphomethylpyrimidine kinase / thiamine-phosphate diphosphorylase: thiD.
6. Thiamin monophosphate => Thiamin diphosphate. ATP + Thiamin monophosphate <=> ADP + Thiamin diphosphate (R00617, EC 2.7.4.16). Catalysed by thiamine-monophosphate kinase: thiL (ACR3I3_01300).

[Thiamine salvage pathway, HMP/HET => TMP (module M00899, partly present)]
1. 5-(2-Hydroxyethyl)-4-methylthiazole => 4-Methyl-5-(2-phosphooxyethyl)thiazole. Reaction R04448.
2. New starting compound: 4-Amino-5-hydroxymethyl-2-methylpyrimidine => 4-Amino-2-methyl-5-(phosphooxymethyl)pyrimidine. ATP + 4-Amino-5-hydroxymethyl-2-methylpyrimidine <=> ADP + 4-Amino-2-methyl-5-(phosphooxymethyl)pyrimidine (R03471, EC 2.7.1.49). Catalysed by hydroxymethylpyrimidine kinase / phosphomethylpyrimidine kinase / thiamine-phosphate diphosphorylase: thiD.
3. 4-Amino-2-methyl-5-(phosphooxymethyl)pyrimidine => 4-Amino-5-hydroxymethyl-2-methylpyrimidine diphosphate. Reaction R04509 (thiD), as in step 4 of module M00896.
4. 4-Amino-5-hydroxymethyl-2-methylpyrimidine diphosphate + 4-Methyl-5-(2-phosphooxyethyl)thiazole => Thiamin monophosphate. 4-Amino-5-hydroxymethyl-2-methylpyrimidine diphosphate + 4-Methyl-5-(2-phosphooxyethyl)thiazole <=> Diphosphate + Thiamin monophosphate (R03223, EC 2.5.1.3). Catalysed by hydroxymethylpyrimidine kinase / phosphomethylpyrimidine kinase / thiamine-phosphate diphosphorylase: thiD.

[Modules complete in this genome]
* Thiamine biosynthesis, archaea, AIR (+ NAD+) => TMP/TPP (M00896)
